Sulfur relay system - Micrococcus porci
KEGG pathway mpor04122
Organism: Micrococcus porci (Prokaryotes > Bacteria > Actinomycetota > Micrococcus)
Genes are placed on KEGG's reference pathway by orthology. The organism may not use every step.
Class: Genetic Information Processing > Folding, sorting and degradation

Ubiquitin and ubiquitin-like proteins (Ubls) are signalling messengers that control many cellular functions, such as cell proliferation, apoptosis, and DNA repair. It is suggested that Ub-protein modification evolved from prokaryotic sulfurtransfer systems. Molybdenum cofactor (Moco) and thiamin are sulfur-containing cofactors whose biosynthesis includes a key sulfur transfer step that uses unique sulfur carrier proteins, MoaD and ThiS. Ubiquitin, MoaD, and ThiS are all structurally related proteins whose C-termini are activated through adenylation by homologous E1-like enzymes. s2T biosynthesis may share similar chemistry with Moco and thiamin synthesis. In Saccharomyces cerevisiae, Urm1 and Uba4 function as part of a ubl protein conjugation system, though they have sequence homology to bacterial sulfur-transfer enzymes and the ability to function in sulfur transfer.

## Interactions and regulation (reference wiring, genes placed by orthology)
- Key: -> activation, -| inhibition, => induced expression, =| repressed expression, --- binding, -+- dissociation, ..> indirect effect, -/- lost interaction, ... state change.
- KW076_06215 [iscS]/KW076_06680 [iscS] -> KW076_08670 [TST]/KW076_10365 [TST]
- KW076_06215 [iscS]/KW076_06680 [iscS] -> KW076_10290 [moeZR]

## Genes
- KW076_06215: cysteine desulfurase [K04487; EC 2.8.1.7]
- KW076_06680: cysteine desulfurase [K04487; EC 2.8.1.7]
- KW076_08670: sulfurtransferase [K01011; EC 2.8.1.1, 2.8.1.2]
- KW076_10365: sulfurtransferase [K01011; EC 2.8.1.1, 2.8.1.2]
- mnmA (KW076_06685): tRNA 2-thiouridine(34) synthase MnmA [K00566; EC 2.8.1.13]
- KW076_10290: HesA/MoeB/ThiF family protein [K21147; EC 2.7.7.80, 2.7.7.-, 2.8.1.11, 2.8.1.-]
- thiS (KW076_10300): sulfur carrier protein ThiS [K03154]
